N(7)-methylguanine-tRNA biosynthesis in Pseudoclavibacter terrae

Class: tRNA modification. Proteins placed by automatic annotation (unreviewed entries).

Member: tRNA (guanine(46)-N(7))-methyltransferase (EC 2.1.1.33). Genes: trmB (F8O03_10395, A0A7J5B1J9)
  guanosine(46) in tRNA + S-adenosyl-L-methionine = N(7)-methylguanosine(46) in tRNA + S-adenosyl-L-homocysteine [RHEA:42708]
